One subsystem of EMBL GEMs Pacificibacter marinus DSM 25228, a genome-scale metabolic model of Pacificibacter marinus DSM 25228: 56 reactions and 34 genes.
The model file names no subsystems; reactions are grouped by the subsystem or pathway that their identifiers have in BiGG, VMH, KEGG or MetaCyc, so a group may be only a fragment of its pathway.

1. Acyl-CoA dehydrogenase (butanoyl-CoA), EC 1.3.99.3
   Butanoyl-CoA + Flavin adenine dinucleotide oxidized ⇌ Crotonoyl-CoA + Flavin adenine dinucleotide reduced  (cytosol)
   Genes: WP_085847126.1 or WP_085848172.1

2. 3-hydroxyacyl-CoA dehydratase (3-hydroxybutanoyl-CoA), EC 4.2.1.55
   (S)-3-Hydroxybutanoyl-CoA ⇌ Crotonoyl-CoA + H2O  (cytosol)
   Genes: WP_085847584.1 or WP_085847898.1 or WP_085849615.1 or WP_085849653.1 or WP_085850265.1

3. Acyl-CoA dehydrogenase (hexanoyl-CoA), EC 1.3.99.3
   Flavin adenine dinucleotide oxidized + Hexanoyl-CoA (n-C6:0CoA) ⇌ Flavin adenine dinucleotide reduced + Trans-Hex-2-enoyl-CoA  (cytosol)
   Genes: WP_085847126.1 or WP_085848172.1

4. 3-hydroxyacyl-CoA dehydratase (3-hydroxyhexanoyl-CoA), EC 4.2.1.74
   (S)-3-Hydroxyhexanoyl-CoA ⇌ H2O + Trans-Hex-2-enoyl-CoA  (cytosol)
   Genes: WP_085847357.1 or WP_085847584.1 or WP_085847898.1 or WP_085849615.1 or WP_085849653.1 or WP_085850265.1

5. Acyl-CoA dehydrogenase (octanoyl-CoA), EC 1.3.99.3
   Flavin adenine dinucleotide oxidized + Octanoyl-CoA (n-C8:0CoA) ⇌ Flavin adenine dinucleotide reduced + Trans-Oct-2-enoyl-CoA  (cytosol)
   Genes: WP_085847126.1 or WP_085848172.1

6. 3-hydroxyacyl-CoA dehydratase (3-hydroxyoctanoyl-CoA), EC 4.2.1.74
   (S)-3-Hydroxyoctanoyl-CoA ⇌ H2O + Trans-Oct-2-enoyl-CoA  (cytosol)
   Genes: WP_085847357.1 or WP_085847584.1 or WP_085847898.1 or WP_085849615.1 or WP_085849653.1 or WP_085850265.1

7. Acyl-CoA dehydrogenase (dodecanoyl-CoA), EC 1.3.99.3
   Dodecanoyl-CoA (n-C12:0CoA) + Flavin adenine dinucleotide oxidized → Trans-Dodec-2-enoyl-CoA + Flavin adenine dinucleotide reduced  (cytosol)
   Genes: WP_085847126.1 or WP_085848172.1

8. 3-hydroxyacyl-CoA dehydratase (3-hydroxydodecanoyl-CoA), EC 4.2.1.74
   (S)-3-Hydroxydodecanoyl-CoA ⇌ Trans-Dodec-2-enoyl-CoA + H2O  (cytosol)
   Genes: WP_085847584.1 or WP_085847898.1 or WP_085849615.1 or WP_085849653.1 or WP_085850265.1

9. Acyl-CoA dehydrogenase (tetradecanoyl-CoA), EC 1.3.99.3
   Flavin adenine dinucleotide oxidized + Tetradecanoyl-CoA (n-C14:0CoA) ⇌ Flavin adenine dinucleotide reduced + Trans-Tetradec-2-enoyl-CoA  (cytosol)
   Genes: WP_085847126.1 or WP_085848172.1

10. 3-cis-2-trans-enoyl-CoA isomerase, EC 5.3.3.8
   Tetradecenoyl-CoA (n-C14:1CoA) ⇌ Trans-Tetradec-2-enoyl-CoA  (cytosol)
   Genes: WP_085847584.1 or WP_085847754.1 or WP_085847898.1 or WP_085849615.1 or WP_085850265.1 or WP_085850759.1

11. 3-hydroxyacyl-CoA dehydratase (3-hydroxytetradecanoyl-CoA), EC 4.2.1.74
   (S)-3-Hydroxytetradecanoyl-CoA ⇌ H2O + Trans-Tetradec-2-enoyl-CoA  (cytosol)
   Genes: WP_085847357.1 or WP_085847584.1 or WP_085847898.1 or WP_085849615.1 or WP_085849653.1 or WP_085850265.1

12. Acyl-CoA dehydrogenase (octadecanoyl-CoA)
   Flavin adenine dinucleotide oxidized + Stearoyl-CoA (n-C18:0CoA) ⇌ Flavin adenine dinucleotide reduced + Trans-Octadec-2-enoyl-CoA  (cytosol)
   Genes: WP_085847126.1 or WP_085848172.1

13. 3-cis-2-trans-enoyl-CoA isomerase, EC 5.3.3.8
   Octadecenoyl-CoA (n-C18:1CoA) ⇌ Trans-Octadec-2-enoyl-CoA  (cytosol)
   Genes: WP_085847584.1 or WP_085847754.1 or WP_085847898.1 or WP_085849615.1 or WP_085850265.1 or WP_085850759.1

14. 3-hydroxyacyl-CoA dehydratase (3-hydroxyoctadecanoyl-CoA), EC 4.2.1.134
   (S)-3-Hydroxyoctadecanoyl-CoA ⇌ H2O + Trans-Octadec-2-enoyl-CoA  (cytosol)
   Genes: WP_085847584.1 or WP_085847898.1 or WP_085849615.1 or WP_085850265.1

15. 3-cis-2-trans-enoyl-CoA isomerase, EC 5.3.3.8
   Hexadecenoyl-CoA (n-C16:1CoA) ⇌ Trans-Hexadec-2-enoyl-CoA  (cytosol)
   Genes: WP_085847584.1 or WP_085847754.1 or WP_085847898.1 or WP_085849615.1 or WP_085850265.1 or WP_085850759.1

16. Acyl-CoA dehydrogenase (hexadecanoyl-CoA), EC 1.3.99.3
   Flavin adenine dinucleotide oxidized + Palmitoyl-CoA (n-C16:0CoA) ⇌ Flavin adenine dinucleotide reduced + Trans-Hexadec-2-enoyl-CoA  (cytosol)
   Genes: WP_085847126.1 or WP_085848172.1

17. 3-hydroxyacyl-CoA dehydratase (3-hydroxyhexadecanoyl-CoA), EC 4.2.1.74
   (S)-3-Hydroxyhexadecanoyl-CoA ⇌ H2O + Trans-Hexadec-2-enoyl-CoA  (cytosol)
   Genes: WP_085847357.1 or WP_085847584.1 or WP_085847898.1 or WP_085849615.1 or WP_085849653.1 or WP_085850265.1

18. Acetyl-CoA C-acetyltransferase, EC 2.3.1.9
   2 Acetyl-CoA ⇌ Acetoacetyl-CoA + Coenzyme A  (cytosol)
   Genes: WP_085847123.1 or WP_085847374.1 or WP_085848413.1 or WP_085850404.1

19. 3-hydroxyacyl-CoA dehydrogenase (acetoacetyl-CoA), EC 1.1.1.35
   Acetoacetyl-CoA + H+ + Nicotinamide adenine dinucleotide - reduced ⇌ (S)-3-Hydroxybutanoyl-CoA + Nicotinamide adenine dinucleotide  (cytosol)
   Genes: WP_085848181.1 or WP_085849615.1 or WP_090875290.1

20. 3-hydroxyacyl-CoA dehydrogenase (acetoacetyl-CoA), EC 1.1.1.35
   (S)-3-Hydroxybutanoyl-CoA + Nicotinamide adenine dinucleotide → Acetoacetyl-CoA + H+ + Nicotinamide adenine dinucleotide - reduced  (cytosol)
   Genes: WP_085847356.1 or WP_085847754.1 or WP_085849615.1 or WP_085850759.1

21. Acetyl-CoA C-acyltransferase (butanoyl-CoA) (r), EC 2.3.1.9
   Acetyl-CoA + Butanoyl-CoA ⇌ 3-Oxohexanoyl-CoA + Coenzyme A  (cytosol)
   Genes: WP_085847123.1 or WP_085848413.1

22. 3-hydroxyacyl-CoA dehydrogenase (3-oxohexanoyl-CoA), EC 1.1.1.35
   3-Oxohexanoyl-CoA + H+ + Nicotinamide adenine dinucleotide - reduced ⇌ (S)-3-Hydroxyhexanoyl-CoA + Nicotinamide adenine dinucleotide  (cytosol)
   Genes: WP_085848181.1 or WP_085849615.1 or WP_090875290.1

23. 3-hydroxyacyl-CoA dehydrogenase (3-oxohexanoyl-CoA), EC 1.1.1.35
   (S)-3-Hydroxyhexanoyl-CoA + Nicotinamide adenine dinucleotide → 3-Oxohexanoyl-CoA + H+ + Nicotinamide adenine dinucleotide - reduced  (cytosol)
   Genes: WP_085847356.1 or WP_085847754.1 or WP_085849615.1 or WP_085850759.1

24. Acetyl-CoA C-acyltransferase (hexanoyl-CoA) (r), EC 2.3.1.9
   Acetyl-CoA + Hexanoyl-CoA (n-C6:0CoA) ⇌ 3-Oxooctanoyl-CoA + Coenzyme A  (cytosol)
   Genes: WP_085847123.1 or WP_085848413.1

25. 3-hydroxyacyl-CoA dehydrogenase (3-oxooctanoyl-CoA), EC 1.1.1.35
   3-Oxooctanoyl-CoA + H+ + Nicotinamide adenine dinucleotide - reduced ⇌ (S)-3-Hydroxyoctanoyl-CoA + Nicotinamide adenine dinucleotide  (cytosol)
   Genes: WP_085848181.1 or WP_085849615.1 or WP_090875290.1

26. 3-hydroxyacyl-CoA dehydrogenase (3-oxooctanoyl-CoA), EC 1.1.1.35
   (S)-3-Hydroxyoctanoyl-CoA + Nicotinamide adenine dinucleotide → 3-Oxooctanoyl-CoA + H+ + Nicotinamide adenine dinucleotide - reduced  (cytosol)
   Genes: WP_085847356.1 or WP_085847754.1 or WP_085849615.1 or WP_085850759.1

27. Acetyl-CoA C-acyltransferase (octanoyl-CoA) (r), EC 2.3.1.9
   Acetyl-CoA + Octanoyl-CoA (n-C8:0CoA) ⇌ 3-Oxodecanoyl-CoA + Coenzyme A  (cytosol)
   Genes: WP_085847123.1 or WP_085848413.1

28. 3-hydroxyacyl-CoA dehydrogenase (3-oxodecanoyl-CoA), EC 1.1.1.35
   3-Oxodecanoyl-CoA + H+ + Nicotinamide adenine dinucleotide - reduced ⇌ (S)-3-Hydroxydecanoyl-CoA + Nicotinamide adenine dinucleotide  (cytosol)
   Genes: WP_085848181.1 or WP_085849615.1 or WP_090875290.1

29. 3-hydroxyacyl-CoA dehydratase (3-hydroxydecanoyl-CoA), EC 4.2.1.74
   (S)-3-Hydroxydecanoyl-CoA ⇌ Trans-Dec-2-enoyl-CoA + H2O  (cytosol)
   Genes: WP_085847357.1 or WP_085847584.1 or WP_085847898.1 or WP_085849615.1 or WP_085849653.1 or WP_085850265.1

30. Acyl-CoA dehydrogenase (decanoyl-CoA), EC 1.3.99.3
   Decanoyl-CoA (n-C10:0CoA) + Flavin adenine dinucleotide oxidized ⇌ Trans-Dec-2-enoyl-CoA + Flavin adenine dinucleotide reduced  (cytosol)
   Genes: WP_085847126.1 or WP_085848172.1

31. 3-hydroxyacyl-CoA dehydrogenase (3-oxodecanoyl-CoA), EC 1.1.1.35
   (S)-3-Hydroxydecanoyl-CoA + Nicotinamide adenine dinucleotide → 3-Oxodecanoyl-CoA + H+ + Nicotinamide adenine dinucleotide - reduced  (cytosol)
   Genes: WP_085847356.1 or WP_085847754.1 or WP_085849615.1 or WP_085850759.1

32. Acetyl-CoA C-acyltransferase (decanoyl-CoA) (r), EC 2.3.1.9
   3-Oxododecanoyl-CoA + Coenzyme A → Acetyl-CoA + Decanoyl-CoA (n-C10:0CoA)  (cytosol)
   Genes: WP_085847123.1 or WP_085848413.1

33. Acetyl-CoA C-acyltransferase (dodecanoyl-CoA) (r), EC 2.3.1.9
   Acetyl-CoA + Dodecanoyl-CoA (n-C12:0CoA) ⇌ 3-Oxotetradecanoyl-CoA + Coenzyme A  (cytosol)
   Genes: WP_085847123.1 or WP_085848413.1

34. 3-hydroxyacyl-CoA dehydrogenase (3-oxotetradecanoyl-CoA), EC 1.1.1.35
   3-Oxotetradecanoyl-CoA + H+ + Nicotinamide adenine dinucleotide - reduced ⇌ (S)-3-Hydroxytetradecanoyl-CoA + Nicotinamide adenine dinucleotide  (cytosol)
   Genes: WP_085848181.1 or WP_085849615.1 or WP_090875290.1

35. 3-hydroxyacyl-CoA dehydrogenase (3-oxotetradecanoyl-CoA), EC 1.1.1.35
   (S)-3-Hydroxytetradecanoyl-CoA + Nicotinamide adenine dinucleotide → 3-Oxotetradecanoyl-CoA + H+ + Nicotinamide adenine dinucleotide - reduced  (cytosol)
   Genes: WP_085847356.1 or WP_085847754.1 or WP_085849615.1 or WP_085850759.1

36. Acetyl-CoA C-acyltransferase (tetradecanoyl-CoA) (r), EC 2.3.1.9
   Acetyl-CoA + Tetradecanoyl-CoA (n-C14:0CoA) ⇌ 3-Oxohexadecanoyl-CoA + Coenzyme A  (cytosol)
   Genes: WP_085847123.1 or WP_085848413.1

37. 3-hydroxyacyl-CoA dehydrogenase (3-oxohexadecanoyl-CoA), EC 1.1.1.35
   3-Oxohexadecanoyl-CoA + H+ + Nicotinamide adenine dinucleotide - reduced ⇌ (S)-3-Hydroxyhexadecanoyl-CoA + Nicotinamide adenine dinucleotide  (cytosol)
   Genes: WP_085848181.1 or WP_085849615.1 or WP_090875290.1

38. 3-hydroxyacyl-CoA dehydrogenase (3-oxohexadecanoyl-CoA), EC 1.1.1.35
   (S)-3-Hydroxyhexadecanoyl-CoA + Nicotinamide adenine dinucleotide → 3-Oxohexadecanoyl-CoA + H+ + Nicotinamide adenine dinucleotide - reduced  (cytosol)
   Genes: WP_085847356.1 or WP_085847754.1 or WP_085849615.1 or WP_085850759.1

39. Acetyl-CoA acyltransferase (hexadecanoyl-CoA), (r)
   3-Oxooctadecanoyl-CoA + Coenzyme A ⇌ Acetyl-CoA + Palmitoyl-CoA (n-C16:0CoA)  (cytosol)
   Genes: WP_085847123.1

40. Acetyl-CoA carboxylase, EC 6.4.1.2
   Acetyl-CoA + ATP + Bicarbonate → ADP + H+ + Malonyl-CoA + Phosphate  (cytosol)
   Genes: (WP_085848096.1 and WP_085850050.1 and WP_085850051.1 and WP_085850415.1) or (WP_085848096.1 and WP_085850051.1 and WP_085850115.1 and WP_085850415.1)

41. Malonyl-CoA-ACP transacylase, EC 2.3.1.86
   Acyl carrier protein + Malonyl-CoA ⇌ Coenzyme A + Malonyl-[acyl-carrier protein]  (cytosol)
   Genes: WP_085847993.1

42. Fatty acid biosynthesis (n-C12:0)
   Acetoacetyl-ACP + 14 H+ + 4 Malonyl-[acyl-carrier protein] + 10 Nicotinamide adenine dinucleotide phosphate - reduced → 4 Acyl carrier protein + 4 CO2 + Dodecanoyl-ACP (n-C12:0ACP) + 5 H2O + 10 Nicotinamide adenine dinucleotide phosphate  (cytosol)
   Genes: (WP_085847874.1 and WP_085847876.1 and WP_085848860.1 and WP_085849637.1) or (WP_085847874.1 and WP_085847876.1 and WP_085849637.1 and WP_085850480.1) or (WP_085847876.1 and WP_085848856.1 and WP_085848860.1 and WP_085849637.1) or (WP_085847876.1 and WP_085848856.1 and WP_085849637.1 and WP_085850480.1)

43. Acetyl-CoA ACP transacylase, EC 2.3.1.86
   Acyl carrier protein + Acetyl-CoA ⇌ Acetyl-ACP + Coenzyme A  (cytosol)
   Genes: WP_085847630.1 or WP_085847874.1 or WP_085848856.1 or WP_085850768.1 or (WP_009571390.1 and WP_085847630.1)

44. Beta-ketoacyl-ACP synthase, EC 2.3.1.86
   Acetyl-ACP + H+ + Malonyl-[acyl-carrier protein] → Acyl carrier protein + Acetoacetyl-ACP + CO2  (cytosol)
   Genes: WP_085847630.1 or WP_085847874.1 or WP_085848856.1 or WP_085850460.1 or WP_085850768.1 or (WP_085847630.1 and WP_085850460.1)

45. Fatty acid biosynthesis (n-C14:0)
   Acetoacetyl-ACP + 17 H+ + 5 Malonyl-[acyl-carrier protein] + 12 Nicotinamide adenine dinucleotide phosphate - reduced → 5 Acyl carrier protein + 5 CO2 + 6 H2O + Myristoyl-ACP (n-C14:0ACP) + 12 Nicotinamide adenine dinucleotide phosphate  (cytosol)
   Genes: (WP_085847874.1 and WP_085847876.1 and WP_085848860.1 and WP_085849637.1) or (WP_085847874.1 and WP_085847876.1 and WP_085849637.1 and WP_085850480.1) or (WP_085847876.1 and WP_085848856.1 and WP_085848860.1 and WP_085849637.1) or (WP_085847876.1 and WP_085848856.1 and WP_085849637.1 and WP_085850480.1)

46. Fatty acid biosynthesis (n-C14:1)
   Acetoacetyl-ACP + 16 H+ + 5 Malonyl-[acyl-carrier protein] + 11 Nicotinamide adenine dinucleotide phosphate - reduced → 5 Acyl carrier protein + 5 CO2 + 6 H2O + 11 Nicotinamide adenine dinucleotide phosphate + Cis-tetradec-7-enoyl-[acyl-carrier protein] (n-C14:1)  (cytosol)
   Genes: WP_085847876.1 and WP_085848856.1 and WP_085848860.1 and WP_085849637.1 and WP_085850480.1

47. Fatty acid biosynthesis (n-C16:0)
   Acetoacetyl-ACP + 20 H+ + 6 Malonyl-[acyl-carrier protein] + 14 Nicotinamide adenine dinucleotide phosphate - reduced → 6 Acyl carrier protein + 6 CO2 + 7 H2O + 14 Nicotinamide adenine dinucleotide phosphate + Palmitoyl-ACP (n-C16:0ACP)  (cytosol)
   Genes: (WP_085847874.1 and WP_085847876.1 and WP_085848860.1 and WP_085849637.1) or (WP_085847874.1 and WP_085847876.1 and WP_085849637.1 and WP_085850480.1) or (WP_085847876.1 and WP_085848856.1 and WP_085848860.1 and WP_085849637.1) or (WP_085847876.1 and WP_085848856.1 and WP_085849637.1 and WP_085850480.1)

48. Fatty acid biosynthesis (n-C16:1)
   Acetoacetyl-ACP + 19 H+ + 6 Malonyl-[acyl-carrier protein] + 13 Nicotinamide adenine dinucleotide phosphate - reduced → 6 Acyl carrier protein + 6 CO2 + 7 H2O + Cis-hexadec-9-enoyl-[acyl-carrier protein] (n-C16:1) + 13 Nicotinamide adenine dinucleotide phosphate  (cytosol)
   Genes: WP_085847876.1 and WP_085848856.1 and WP_085848860.1 and WP_085849637.1 and WP_085850480.1

49. Fatty acid biosynthesis (n-C18:1)
   Acetoacetyl-ACP + 22 H+ + 7 Malonyl-[acyl-carrier protein] + 15 Nicotinamide adenine dinucleotide phosphate - reduced → 7 Acyl carrier protein + 7 CO2 + 8 H2O + 15 Nicotinamide adenine dinucleotide phosphate + Cis-octadec-11-enoyl-[acyl-carrier protein] (n-C18:1)  (cytosol)
   Genes: WP_085847874.1 and WP_085847876.1 and WP_085848856.1 and WP_085848860.1 and WP_085849637.1 and WP_085850480.1

50. 3-hydroxy-myristoyl-ACP synthesis
   Dodecanoyl-ACP (n-C12:0ACP) + 2 H+ + Malonyl-[acyl-carrier protein] + Nicotinamide adenine dinucleotide phosphate - reduced → (R)-3-Hydroxytetradecanoyl-[acyl-carrier protein] + Acyl carrier protein + CO2 + Nicotinamide adenine dinucleotide phosphate  (cytosol)
   Genes: (WP_085847874.1 and WP_085847876.1) or (WP_085847876.1 and WP_085848856.1) or (WP_085847630.1 and WP_085847876.1 and WP_085850460.1) or (WP_085847630.1 and WP_085850460.1 and WP_085850898.1)

51. Beta-ketoacyl-ACP synthase (2), EC 2.3.1.180
   Acetyl-CoA + H+ + Malonyl-[acyl-carrier protein] → Acetoacetyl-ACP + CO2 + Coenzyme A  (cytosol)
   Genes: WP_085847630.1 or WP_085847874.1 or WP_085850768.1 or (WP_085847630.1 and WP_085850460.1)

52. Malonyl-ACP decarboxylase, EC 4.1.1.87
   H+ + Malonyl-[acyl-carrier protein] → Acetyl-ACP + CO2  (cytosol)
   Genes: WP_085847630.1 or WP_085847874.1 or WP_085848856.1 or WP_085850460.1 or WP_085850768.1

53. 3-hydroxyacyl-CoA dehydrogenase (3-oxododecanoyl-CoA), EC 1.1.1.35
   3-Oxododecanoyl-CoA + H+ + Nicotinamide adenine dinucleotide - reduced ⇌ (S)-3-Hydroxydodecanoyl-CoA + Nicotinamide adenine dinucleotide  (cytosol)
   Genes: WP_085848181.1 or WP_085849615.1 or WP_090875290.1

54. 3-hydroxyacyl-CoA dehydrogenase (3-oxododecanoyl-CoA), EC 1.1.1.35
   (S)-3-Hydroxydodecanoyl-CoA + Nicotinamide adenine dinucleotide → 3-Oxododecanoyl-CoA + H+ + Nicotinamide adenine dinucleotide - reduced  (cytosol)
   Genes: WP_085847356.1 or WP_085847754.1 or WP_085849615.1 or WP_085850759.1

55. 3-hydroxyacyl-CoA dehydrogenase (3-oxooctadecanoyl-CoA), peroxisomal, EC 1.1.1.35
   3-Oxooctadecanoyl-CoA + H+ + Nicotinamide adenine dinucleotide - reduced ⇌ (S)-3-Hydroxyoctadecanoyl-CoA + Nicotinamide adenine dinucleotide  (cytosol)
   Genes: WP_085848181.1 or WP_085849615.1 or WP_090875290.1

56. 3-hydroxyacyl-CoA dehydrogenase (3-oxooctadecanoyl-CoA), EC 1.1.1.35
   (S)-3-Hydroxyoctadecanoyl-CoA + Nicotinamide adenine dinucleotide → 3-Oxooctadecanoyl-CoA + H+ + Nicotinamide adenine dinucleotide - reduced  (cytosol)
   Genes: WP_085847754.1 or WP_085849615.1 or WP_085850759.1

Subsystem: Membrane Lipid Metabolism